Organism: Marisediminitalea alba. Proteins placed by automatic annotation (unreviewed entries).

Member: thymidylate synthase (EC 2.1.1.45). Genes: thyA (C6Y40_17725, A0A2S9V775)
  dUMP + (6R)-5,10-methylene-5,6,7,8-tetrahydrofolate = 7,8-dihydrofolate + dTMP [RHEA:12104]

Pathway: dTTP biosynthesis (pyrimidine metabolism) in Marisediminitalea alba.
